Organism: Parvimonas micra. Proteins placed by automatic annotation (unreviewed entries).

Other members. Genes: NW74_00335 (A0A0B4RZT4)

Pathway: glycerophospholipid metabolism (membrane lipid metabolism) in Parvimonas micra.
